# Selenocompound metabolism - Dipodomys merriami (Merriam's kangaroo rat)
KEGG pathway dmer00450
Organism: Dipodomys merriami (Merriam's kangaroo rat) (Eukaryotes > Animals > Mammals > Rodents)
Genes are placed on KEGG's reference pathway by orthology. The organism may not use every step.
Only part of this genome's gene assignments is listed here.
Class: Metabolism > Metabolism of other amino acids

[Reactions]
L-Selenocysteine => L-Alanine + Hydrogen selenide. L-Selenocysteine + Reduced acceptor <=> Hydrogen selenide + L-Alanine + Acceptor (R03599, EC 4.4.1.16). Catalysed by selenocysteine lyase: Scly (138817683).
O-Phosphoseryl-tRNA(Sec) + Selenophosphoric acid => L-Selenocysteinyl-tRNA(Sec). O-Phosphoseryl-tRNA(Sec) + Selenophosphoric acid + H2O <=> L-Selenocysteinyl-tRNA(Sec) + 2 Orthophosphate (R08224, EC 2.9.1.2). Catalysed by O-phospho-L-seryl-tRNASec:L-selenocysteinyl-tRNA synthase: Sepsecs (138820623).
Selenate => Adenylyl selenate. ATP + Selenate <=> Diphosphate + Adenylyl selenate (R04929, EC 2.7.7.4). Catalysed by 3'-phosphoadenosine 5'-phosphosulfate synthase: Papss2 (138826094), Papss1 (138826972).
Se-Methyl-L-selenocysteine => Methaneselenol. Se-Methyl-L-selenocysteine + H2O <=> Pyruvate + Ammonia + Methaneselenol (R09366, EC 4.4.1.1, 4.4.1.13). Catalysed by kynurenine---oxoglutarate transaminase / cysteine-S-conjugate beta-lyase / glutamine---phenylpyruvate transaminase: Kyat3 (138816532), Kyat1 (138822196); cystathionine gamma-lyase: Cth (138816847).
Se-Methyl-L-selenocysteine => Methylselenopyruvate. Se-Methyl-L-selenocysteine + 4-Methylthio-2-oxobutanoic acid <=> Methylselenopyruvate + L-Methionine (R09373, EC 2.6.1.-). Catalysed by kynurenine---oxoglutarate transaminase / cysteine-S-conjugate beta-lyase / glutamine---phenylpyruvate transaminase: Kyat3, Kyat1.
L-Selenocystathionine => Selenohomocysteine. L-Selenocystathionine + H2O <=> Selenohomocysteine + Ammonia + Pyruvate (R04941, EC 4.4.1.13). Catalysed by kynurenine---oxoglutarate transaminase / cysteine-S-conjugate beta-lyase / glutamine---phenylpyruvate transaminase: Kyat3, Kyat1.
Selenohomocysteine => L-Selenomethionine. Selenohomocysteine + 5-Methyltetrahydropteroyltri-L-glutamate <=> L-Selenomethionine + Tetrahydropteroyltri-L-glutamate (R09365, EC 2.1.1.13). Catalysed by 5-methyltetrahydrofolate--homocysteine methyltransferase: Mtr (138805683).
L-Selenomethionine => Methaneselenol. L-Selenomethionine + H2O <=> Methaneselenol + Ammonia + 2-Oxobutanoate (R04770, EC 4.4.1.1). Catalysed by cystathionine gamma-lyase: Cth.
L-Selenomethionine => Selenomethionyl-tRNA(Met). ATP + L-Selenomethionine + tRNA(Met) <=> AMP + Diphosphate + Selenomethionyl-tRNA(Met) (R04773, EC 6.1.1.10). Catalysed by methionyl-tRNA synthetase: Mars1 (138803404), Mars2 (138809239).
Selenite => Hydrogen selenide. Hydrogen selenide + 3 NADP+ + 3 H2O <=> Selenite + 3 NADPH + 5 H+ (R03596, EC 1.8.1.9). Catalysed by thioredoxin reductase (NADPH): Txnrd1 (138806167), Txnrd2 (138808310), 138822750, 138824860.
L-Seryl-tRNA(Sec) => O-Phosphoseryl-tRNA(Sec). L-Seryl-tRNA(Sec) + ATP <=> O-Phosphoseryl-tRNA(Sec) + ADP (R08223, EC 2.7.1.164). Catalysed by O-phosphoseryl-tRNA(Sec) kinase: Pstk (138803960).
Methylselenic acid => Methaneselenol. 2 NADPH + 2 H+ + Methylselenic acid <=> 2 NADP+ + 2 H2O + Methaneselenol (R09372, EC 1.8.1.9). Catalysed by thioredoxin reductase (NADPH): Txnrd1, Txnrd2, 138822750, 138824860.
